Glycerol degradation via glycerol kinase pathway in Glaucomycena venus

Class: Polyol metabolism. Proteins placed by automatic annotation (unreviewed entries).

Other members. Genes: MVEN_00953800 (A0A8H6YDB2)
